Malonyl-CoA biosynthesis in Chryseobacterium angstadtii

Class: Lipid metabolism. Proteins placed by automatic annotation (unreviewed entries).

Sub-pathway: malonyl-CoA from acetyl-CoA
Step 1 of 1: biotin carboxylase (EC 6.3.4.14). Genes: ACM46_19150 (A0A0J7HZW6)
  N(6)-biotinyl-L-lysyl-[protein] + hydrogencarbonate + ATP = N(6)-carboxybiotinyl-L-lysyl-[protein] + ADP + phosphate + H(+) [RHEA:13501]
Step 1 of 1: acetyl-CoA carboxytransferase (EC 2.1.3.15). Genes: accA (ACM46_19220, A0A0J7HZ08), accD (ACM46_03290, A0A0J7IKL7)
  N(6)-carboxybiotinyl-L-lysyl-[protein] + acetyl-CoA = N(6)-biotinyl-L-lysyl-[protein] + malonyl-CoA [RHEA:54728]
